A KEGG organism pathway
Organism: Moellerella wisconsensis (Prokaryotes > Bacteria > Enterobacteria > Moellerella)
Derived from the reference map by orthology, which does not show that the pathway is active here.

[Reaction sequence 1]
(1) Acetyl-CoA + Oxaloacetate <=> Citrate. Citrate + CoA <=> Acetyl-CoA + H2O + Oxaloacetate (R00351, EC 2.3.3.1, 2.3.3.5). Catalysed by citrate synthase: MNY66_03830; 2-methylcitrate synthase: prpC (MNY66_10900).
(2) Citrate <=> cis-Aconitate. Citrate <=> cis-Aconitate + H2O (R01325, EC 4.2.1.3). Catalysed by aconitate hydratase 2 / 2-methylisocitrate dehydratase: acnB (MNY66_11125).
(3) cis-Aconitate <=> Isocitrate. Isocitrate <=> cis-Aconitate + H2O (R01900, EC 4.2.1.3). Catalysed by aconitate hydratase 2 / 2-methylisocitrate dehydratase: acnB.
(4) Isocitrate => Glyoxylate. Isocitrate <=> Succinate + Glyoxylate (R00479, EC 4.1.3.1). Catalysed by isocitrate/methylisocitrate lyase: aceA (MNY66_01420).
(5) Acetyl-CoA + Glyoxylate <=> (S)-Malate. (S)-Malate + CoA <=> Acetyl-CoA + H2O + Glyoxylate (R00472, EC 2.3.3.9). Catalysed by malate synthase: aceB (MNY66_01415).
(6) (S)-Malate <=> Oxaloacetate. (S)-Malate + NAD+ <=> Oxaloacetate + NADH + H+ (R00342, EC 1.1.1.37). Catalysed by malate dehydrogenase: mdh (MNY66_14430).

[Further reactions]
  Propanoyl-CoA => (S)-Methylmalonyl-CoA. ATP + Propanoyl-CoA + HCO3- <=> ADP + Orthophosphate + (S)-Methylmalonyl-CoA (R01859, EC 6.4.1.3). Catalysed by acetyl-CoA/propionyl-CoA/long-chain acyl-CoA carboxylase, biotin carboxylase, biotin carboxyl carrier protein: MNY66_06450.
  2-Phosphoglycolate => Glycolate. 2-Phosphoglycolate + H2O <=> Glycolate + Orthophosphate (R01334, EC 3.1.3.18). Catalysed by phosphoglycolate phosphatase: MNY66_00285.
  Hydrogen peroxide => Oxygen. 2 Hydrogen peroxide <=> Oxygen + 2 H2O (R00009, EC 1.11.1.6). Catalysed by catalase: MNY66_09760.
  Glycine => L-Serine. 5,10-Methylenetetrahydrofolate + Glycine + H2O <=> Tetrahydrofolate + L-Serine (R00945, EC 2.1.2.1). Catalysed by glycine hydroxymethyltransferase: MNY66_10440.
  Hydroxypyruvate => D-Glycerate. D-Glycerate + NAD+ <=> Hydroxypyruvate + NADH + H+ (R01388, EC 1.1.1.81). Catalysed by glyoxylate/hydroxypyruvate/2-ketogluconate reductase: ghrB (MNY66_12635); glyoxylate/hydroxypyruvate reductase: ghrA (MNY66_07620).
  Hydroxypyruvate => D-Glycerate. D-Glycerate + NADP+ <=> Hydroxypyruvate + NADPH + H+ (R01392, EC 1.1.1.79, 1.1.1.81). Catalysed by glyoxylate/hydroxypyruvate/2-ketogluconate reductase: ghrB; glyoxylate/hydroxypyruvate reductase: ghrA.
  Glycine => Ammonia. Glycine + Tetrahydrofolate + NAD+ <=> 5,10-Methylenetetrahydrofolate + Ammonia + CO2 + NADH + H+ (R01221, EC 1.4.1.27). Catalysed by glycine cleavage system P protein (glycine dehydrogenase): gcvP (MNY66_11035); dihydrolipoyl dehydrogenase: lpdA (MNY66_11130); glycine cleavage system T protein (aminomethyltransferase): gcvT (MNY66_11045); glycine cleavage system H protein: gcvH (MNY66_11040).
  Formate <=> CO2. Formate + NAD+ <=> H+ + CO2 + NADH (R00519, EC 1.17.1.9). Catalysed by formate dehydrogenase major subunit: fdnG (MNY66_15670); formate dehydrogenase iron-sulfur subunit: fdxH (MNY66_15665); formate dehydrogenase subunit gamma: fdoI (MNY66_15660).
  Oxalyl-CoA => Formyl-CoA. Oxalyl-CoA <=> Formyl-CoA + CO2 (R01908, EC 4.1.1.8). Catalysed by oxalyl-CoA decarboxylase: oxc (MNY66_01285).
  Formyl-CoA => Oxalyl-CoA + Formate. Formyl-CoA + Oxalate <=> Formate + Oxalyl-CoA (R07290, EC 2.8.3.16). Catalysed by formyl-CoA transferase: frc (MNY66_01275), frc (MNY66_01290).
  Glycolate <=> Glyoxylate. Glycolate + NADP+ <=> Glyoxylate + NADPH + H+ (R00465, EC 1.1.1.79). Catalysed by glyoxylate/hydroxypyruvate/2-ketogluconate reductase: ghrB; glyoxylate/hydroxypyruvate reductase: ghrA.
  L-Glutamate => L-Glutamine. ATP + L-Glutamate + Ammonia <=> ADP + Orthophosphate + L-Glutamine (R00253, EC 6.3.1.2). Catalysed by glutamine synthetase: glnA (MNY66_00855).
  D-Glycerate => 2-Phospho-D-glycerate. D-Glycerate + ATP <=> 2-Phospho-D-glycerate + ADP (R08572, EC 2.7.1.165). Catalysed by glycerate 2-kinase: MNY66_12640.
  Acetate => Acetyl-CoA. ATP + Acetate + CoA <=> AMP + Diphosphate + Acetyl-CoA (R00235, EC 6.2.1.1). Catalysed by acetyl-CoA synthetase: acs (MNY66_00265).
  4-Hydroxy-2-oxoglutarate <=> Pyruvate + Glyoxylate (R00470, EC 4.1.3.42). Catalysed by 2-dehydro-3-deoxyphosphogluconate aldolase / (4S)-4-hydroxy-2-oxoglutarate aldolase: MNY66_11585, MNY66_14095.
  N-Formylderivatives => Formate. 10-Formyltetrahydrofolate + H2O <=> Formate + Tetrahydrofolate (R00944, EC 3.5.1.10). Catalysed by formyltetrahydrofolate deformylase: purU (MNY66_08545).
  meso-Tartaric acid <=> 2-Hydroxy-3-oxosuccinate. meso-Tartaric acid + NAD+ <=> 2-Hydroxy-3-oxosuccinate + NADH + H+ (R02545, EC 1.1.1.93). Catalysed by tartrate dehydrogenase/decarboxylase / D-malate dehydrogenase: MNY66_13525.
  (R,R)-Tartaric acid <=> 2-Hydroxy-3-oxosuccinate. (R,R)-Tartaric acid + NAD+ <=> 2-Hydroxy-3-oxosuccinate + NADH + H+ (R06180, EC 1.1.1.93). Catalysed by tartrate dehydrogenase/decarboxylase / D-malate dehydrogenase: MNY66_13525.

[Compounds on the reference map, across all species]
Oxygen; CO2; Ammonia; Pyruvate; Acetyl-CoA; L-Glutamate; 2-Oxoglutarate; Hydrogen peroxide; Acetate; Oxaloacetate; Glycine; Succinate; Glyoxylate; Formate; L-Glutamine; L-Serine; Succinyl-CoA; Propanoyl-CoA; Glycerone phosphate; Butanoyl-CoA; (S)-Malate; Citrate; Glycolate; Hydroxypyruvate; 3-Phospho-D-glycerate; Oxalate; D-Glycerate; Glycolaldehyde; Isocitrate; Oxalyl-CoA; Acetoacetyl-CoA; cis-Aconitate; meso-Tartaric acid; 2-Phospho-D-glycerate; (S)-Methylmalonyl-CoA; Formyl-CoA; Crotonoyl-CoA; Pentanoyl-CoA; (R,R)-Tartaric acid; Dihydroxyfumarate; 2-Phosphoglycolate; 4-Hydroxy-2-oxoglutarate; 2-Hydroxy-3-oxopropanoate; D-Ribulose 1,5-bisphosphate; (R)-Methylmalonyl-CoA; Ethylene glycol; Mesaconate; 3-Ethylmalate; 3-Oxalomalate; 3-Propylmalate; Formyl phosphate; 2-Hydroxy-3-oxoadipate; 2-Hydroxy-3-oxosuccinate; trans-2,3-Epoxysuccinate; (R)-3-Hydroxybutanoyl-CoA; L-threo-3-Methylaspartate; L-Malyl-CoA; L-erythro-3-Methylmalyl-CoA; 2-Methylfumaryl-CoA; N-Formylderivatives; (2S)-Ethylmalonyl-CoA; (2S)-Methylsuccinyl-CoA; (2R)-Ethylmalonyl-CoA; D-Ribulose 1-phosphate

Name of this pathway: Glyoxylate and dicarboxylate metabolism - Moellerella wisconsensis
KEGG pathway mwi00630
Class: Metabolism > Carbohydrate metabolism

[Modules complete in this genome]
  Glyoxylate cycle (M00012)
  Glycine cleavage system (M00621)

[Related pathways]
  Glycolysis / Gluconeogenesis; Citrate cycle (TCA cycle); Pentose phosphate pathway; Ascorbate and aldarate metabolism; Fatty acid degradation; Purine metabolism; Alanine, aspartate and glutamate metabolism; Glycine, serine and threonine metabolism; Pyruvate metabolism; Carbon fixation by Calvin cycle; Vitamin B6 metabolism; Nitrogen metabolism
